# Atrazine degradation - Mycobacterium paragordonae
KEGG pathway mpag00791
Organism: Mycobacterium paragordonae (Prokaryotes > Bacteria > Actinomycetota > Mycobacterium)
Projected from a reference pathway through KEGG orthologs, so not all of it need apply to this organism.
Class: Metabolism > Xenobiotics biodegradation and metabolism

Reactions:
- Urea => CO2. Urea + H2O <=> CO2 + 2 Ammonia (R00131, EC 3.5.1.5). Catalysed by urease subunit alpha: C0J29_15695; urease subunit beta: C0J29_15690; urease subunit gamma: C0J29_15685.
- Urea => HCO3-. Urea + 2 H2O <=> HCO3- + 2 Ammonia (R13420, EC 3.5.1.5). Catalysed by urease subunit alpha: C0J29_15695; urease subunit beta: C0J29_15690; urease subunit gamma: C0J29_15685.
- Biuret => Urea-1-carboxylate. Biuret + H2O <=> Urea-1-carboxylate + Ammonia (R05563, EC 3.5.1.84). Catalysed by biuret amidohydrolase: C0J29_22025.
